EMBL GEMs Pseudaminobacter manganicus JH 7: NAD Metabolism
Organism: Pseudaminobacter manganicus JH 7
5 reactions and 5 genes.
The model file names no subsystems; reactions are grouped by the subsystem or pathway that their identifiers have in BiGG, VMH, KEGG or MetaCyc, so a group may be only a fragment of its pathway.

reaction | equation | compartment | EC | gene rule | PMID
Nicotinate-mononucleotide adenylyltransferase | ATP + Deamino-NAD+ + L-Glutamine + H2O -> AMP + L-Glutamate + H+ + NAD+ + Diphosphate | cytosol | 6.3.5.1 | WP_080919328.1 or WP_080921747.1 | -
Nicotinamide ribonucleotide phosphohydrolase | H2O + NMN -> Phosphate + N Ribosylnicotinamide C11H15N2O5 | cytosol | 3.1.3.5 | WP_080920146.1 or WP_080921558.1 | -
Purine nucleoside phosphorylase | Phosphate + N Ribosylnicotinamide C11H15N2O5 <-> H+ + Nicotinamide + Alpha-D-Ribose 1-phosphate | cytosol | 2.4.2.1 | WP_080919093.1 | -
Nucleotide phosphatase | H+ + Nicotinate + Alpha-D-Ribose 1-phosphate -> Phosphate + Nicotinate D-ribonucleoside | cytosol | 2.4.2.1 | - | -
Nicotinate D-ribonucleotide synthase (ATP) | ATP + Nicotinate D-ribonucleoside -> ADP + H+ + Nicotinate D-ribonucleotide | cytosol | 2.7.1.173 | WP_080920146.1 or WP_080921558.1 | -

Genes: WP_080919328.1, WP_080921747.1, WP_080920146.1, WP_080921558.1, WP_080919093.1